Alpha-ribazole biosynthesis in Brenneria roseae subsp. americana

Class: Nucleoside biosynthesis. Proteins placed by automatic annotation (unreviewed entries).

Sub-pathway: alpha-ribazole from 5,6-dimethylbenzimidazole
Step 1 of 2: nicotinate-nucleotide--dimethylbenzimidazole phosphoribosyltransferase (EC 2.4.2.21). Genes: cobT (B4923_06685, A0A2U1TW41)
  5,6-dimethylbenzimidazole + nicotinate beta-D-ribonucleotide = alpha-ribazole 5'-phosphate + nicotinate + H(+) [RHEA:11196]
